One subsystem of AGORA2 Melainabacterium MEL A1, a genome-scale metabolic model of Melainabacterium MEL A1, version 2.01: 10 reactions and 9 genes.
Reactions are grouped by the subsystem they have in other AGORA2 strains.

- apoprotein + CoA → acyl carrier protein + H+ + adenosine 3,5-bismonophosphate(4-) in the cytoplasm. acyl-carrier protein synthase (EC 2.7.8.7), encoded by 6666666.50238.peg.1361.
- 3-methyl-2-oxobutanoate + H2O + 5,10-Methylenetetrahydrofolate → 2-Dehydropantoate + 5,6,7,8-Tetrahydrofolate in the cytoplasm. 3-methyl-2-oxobutanoate hydroxymethyltransferase (EC 2.1.2.11), encoded by 6666666.50238.peg.1528.
- 2-Dehydropantoate + H+ + NADPH ⇌ NADP+ + (R)-Pantoate in the cytoplasm. 2 dehydropantoate 2 reductase (EC 1.1.1.169), encoded by 6666666.50238.peg.1827 or 6666666.50238.peg.490.
- beta-alanine + ATP + (R)-Pantoate → AMP + H+ + (R)-Pantothenate + Diphosphate in the cytoplasm. pantothenate synthase (EC 6.3.2.1), encoded by 6666666.50238.peg.1529.
- ATP + (R)-Pantothenate → D-4-Phosphopantothenate + ADP + H+ in the cytoplasm. Pantothenate Kinase (EC 2.7.1.33), encoded by 6666666.50238.peg.1619.
- D-4-Phosphopantothenate + ATP + L-cysteine → N-((R)-4-Phosphopantothenoyl)-L-cysteine + AMP + H+ + Diphosphate in the cytoplasm. Phosphopantothenate-Cysteine Ligase (EC 6.3.2.-, 6.3.2.5), encoded by 6666666.50238.peg.868.
- N-((R)-4-Phosphopantothenoyl)-L-cysteine + H+ → CO2 + Pantetheine 4-phosphate in the cytoplasm. Phosphopantothenoylcysteine Decarboxylase (EC 4.1.1.36), encoded by 6666666.50238.peg.868 and 6666666.50238.peg.868.
- ATP + H+ + Pantetheine 4-phosphate → Dephospho-CoA + Diphosphate in the cytoplasm. Phosphopantetheine Adenylyltransferase (Ec 2.7.7.3), encoded by 6666666.50238.peg.1538.
- ATP + Dephospho-CoA → ADP + CoA + H+ in the cytoplasm. Dephospho Coenzyme A Kinase (EC 2.7.1.24), encoded by 6666666.50238.peg.417.
- D-4-Phosphopantothenate + CTP + L-cysteine → N-((R)-4-Phosphopantothenoyl)-L-cysteine + CMP + H+ + Diphosphate in the cytoplasm. (R)-4-Phosphopantothenate:L-Cysteine Ligase Ec:6.3.2.5, encoded by 6666666.50238.peg.868.

Genes: 6666666.50238.peg.1361, 6666666.50238.peg.417, 6666666.50238.peg.1827, 6666666.50238.peg.490, 6666666.50238.peg.1528, 6666666.50238.peg.1529, 6666666.50238.peg.1619, 6666666.50238.peg.868, 6666666.50238.peg.1538

Subsystem: CoA synthesis